Homologous recombination - Phormidium yuhuli
KEGG pathway pyh03440
Organism: Phormidium yuhuli (Prokaryotes > Bacteria > Cyanobacteriota > Phormidium)
The steps and any description are KEGG's general ones. This genome's genes are matched to them by orthology.
Only part of this genome's gene assignments is listed here.
Class: Genetic Information Processing > Replication and repair

## Genes
- NEA10_01300: polyribonucleotide nucleotidyltransferase [K00962; EC 2.7.7.8]
- ruvC (NEA10_00395): crossover junction endodeoxyribonuclease RuvC [K01159; EC 3.1.21.10]
- dnaB (NEA10_02275): replicative DNA helicase [K02314; EC 5.6.2.3]
- dnaG (NEA10_03010): DNA primase [K02316; EC 2.7.7.101]
- polA (NEA10_19450): DNA polymerase I [K02335; EC 2.7.7.7]
- NEA10_15315: DNA polymerase III subunit alpha [K02337; EC 2.7.7.7]
- NEA10_15330: OB-fold nucleic acid binding domain-containing protein [K02337; EC 2.7.7.7]
- dnaN (NEA10_15460): DNA polymerase III subunit beta [K02338; EC 2.7.7.7]
- holA (NEA10_10475): DNA polymerase III subunit delta [K02340; EC 2.7.7.7]
- NEA10_03275: DNA polymerase III subunit delta' [K02341; EC 2.7.7.7]
- NEA10_01765: DNA polymerase III subunit gamma/tau [K02343; EC 2.7.7.7]
- NEA10_15710: single-stranded DNA-binding protein [K03111]
- sbcC (NEA10_04560): DNA repair protein SbcC/Rad50 [K03546]
- sbcD (NEA10_08760): DNA repair protein SbcD/Mre11 [K03547]
- ruvB (NEA10_01995): Holliday junction branch migration DNA helicase RuvB [K03551; EC 5.6.2.4]
- recA (NEA10_08365): recombination protein RecA [K03553]
- recO (NEA10_07635): DNA repair protein RecO (recombination protein O) [K03584]
- recF (NEA10_01215): DNA replication and repair protein RecF [K03629]
- recN (NEA10_16090): DNA repair protein RecN (Recombination protein N) [K03631]
- recQ (NEA10_02430): DNA helicase RecQ [K03654; EC 5.6.2.4]
- NEA10_04390: ATP-dependent DNA helicase [K03654; EC 5.6.2.4]
- recG (NEA10_20295): ATP-dependent DNA helicase RecG [K03655; EC 5.6.2.4]
- NEA10_09165: ATP-dependent helicase [K03657; EC 5.6.2.4]
- pcrA (NEA10_13010): DNA helicase PcrA [K03657; EC 5.6.2.4]
- priA (NEA10_14940): primosomal protein N' [K04066; EC 5.6.2.4]
- recR (NEA10_02535): recombination protein RecR [K06187]
- recJ (NEA10_04925): single-stranded-DNA-specific exonuclease [K07462; EC 3.1.-.-]
- recJ (NEA10_11185): single-stranded-DNA-specific exonuclease [K07462; EC 3.1.-.-]
